Prostaglandin biosynthesis in Poecile atricapillus

Class: Lipid metabolism. Proteins placed by automatic annotation (unreviewed entries).

Member: prostaglandin-E synthase (EC 5.3.99.3). Genes: Ptges2 (POEATR_R08393, A0A7K7QRC9)
  prostaglandin H2 = prostaglandin E2 [RHEA:12893]
  prostaglandin H2 = (12S)-hydroxy-(5Z,8E,10E)-heptadecatrienoate + malonaldehyde [RHEA:48644]
Member. Genes: Ptgs1 (POEATR_R11455, A0A7K7QYX0)
  (9Z,12Z)-octadecadienoate + AH2 + O2 = (13S)-hydroxy-(9Z,11E)-octadecadienoate + A + H2O [RHEA:75451]
  (9Z,12Z)-octadecadienoate + AH2 + O2 = (13R)-hydroxy-(9Z,11E)-octadecadienoate + A + H2O [RHEA:75455]
  (9Z,12Z)-octadecadienoate + AH2 + O2 = (9R)-hydroxy-(10E,12Z)-octadecadienoate + A + H2O [RHEA:75447]
  (9Z,12Z)-octadecadienoate + AH2 + O2 = (9S)-hydroxy-(10E,12Z)-octadecadienoate + A + H2O [RHEA:75459]
